EMBL GEMs Moraxella caprae DSM 19149: Folate Metabolism
Organism: Moraxella caprae DSM 19149
10 reactions and 11 genes.
The model file names no subsystems; reactions are grouped by the subsystem or pathway that their identifiers have in BiGG, VMH, KEGG or MetaCyc, so a group may be only a fragment of its pathway.

reaction | equation | compartment | EC | gene rule | PMID
Glycolaldehyde dehydrogenase | Glycolaldehyde + H2O + NAD+ → Glycolate + 2 H+ + NADH | cytosol | 1.2.1.21 | - | -
Dihydrofolate reductase | 7,8-Dihydrofolate + NADP+ ⇌ NADPH + Folate | cytosol | - | WP_029102341.1 | -
Folate reductase | NADPH + Folate → 7,8-Dihydrofolate + NADP+ | cytosol | 1.5.1.3 | WP_029102341.1 | -
Aminomethyltransferase | 5-Formyltetrahydrofolate + H+ → H2O + 5,10-Methenyltetrahydrofolate | cytosol | 2.1.2.10 | WP_029102517.1 | -
Methenyltetrahydrofolate cyclohydrolase | H2O + 5,10-Methenyltetrahydrofolate ⇌ 10-Formyltetrahydrofolate + H+ | cytosol | 3.5.4.9 | WP_029102788.1 | -
Formyltetrahydrofolate deformylase | 10-Formyltetrahydrofolate + H2O → Formate + H+ + 5,6,7,8-Tetrahydrofolate | cytosol | 3.5.1.10 | WP_029103980.1 | -
Formate-tetrahydrofolate ligase | ATP + Formate + 5,6,7,8-Tetrahydrofolate → 10-Formyltetrahydrofolate + ADP + Phosphate | cytosol | 6.3.4.3 | WP_029102730.1 | -
Glycine Cleavage System | Glycine + NAD+ + 5,6,7,8-Tetrahydrofolate → CO2 + 5,10-Methylenetetrahydrofolate + NADH + Ammonium | cytosol | 2.1.2.10 | (WP_029102494.1 and WP_029102495.1 and WP_029102496.1 and WP_029103099.1) or (WP_029102494.1 and WP_029102495.1 and WP_029102496.1 and WP_029103759.1) | -
Methylenetetrahydrofolate dehydrogenase (NADP) | 5,10-Methylenetetrahydrofolate + NADP+ ⇌ 5,10-Methenyltetrahydrofolate + NADPH | cytosol | 1.5.1.5 | WP_029102788.1 | -
Tetrahydrofolate aminomethyltransferase | H2O + 5,10-Methenyltetrahydrofolate → 5-Formyltetrahydrofolate + H+ | cytosol | 2.1.2.10 | WP_029102224.1 | -

Genes: WP_029102341.1, WP_029102517.1, WP_029103980.1, WP_029102730.1, WP_029102494.1, WP_029102495.1, WP_029102496.1, WP_029103099.1, WP_029103759.1, WP_029102788.1, WP_029102224.1